MapMan bin: Vesicle trafficking > multi-pathway trafficking regulation > vesicle tethering > TRAPP-II complex-specific components > component TRAPPC2L
Species: Solanum lycopersicum
Database: MapMan bin assignment (MapMan store resource 539)
Identifier: 22.5.2.6.3
Parent bin: Vesicle trafficking > multi-pathway trafficking regulation > vesicle tethering > TRAPP-II complex-specific components

Genes assigned to this bin (1):
- LOC101244236 (trafficking protein particle complex subunit 2-like protein)
